HL.SW.v1.0.G011541 targets
Humulus lupulus, PlantRegMap

Method: promoter scan with the factor's binding motif, no further support

Genes with the motif in their promoter (426):
HL.SW.v1.0.G000015, HL.SW.v1.0.G000279, HL.SW.v1.0.G000481, HL.SW.v1.0.G000581, HL.SW.v1.0.G000702, HL.SW.v1.0.G000800, HL.SW.v1.0.G000972, HL.SW.v1.0.G001073, HL.SW.v1.0.G001139, HL.SW.v1.0.G001671, HL.SW.v1.0.G001734, HL.SW.v1.0.G001786, HL.SW.v1.0.G001904, HL.SW.v1.0.G002027, HL.SW.v1.0.G002114, HL.SW.v1.0.G002141, HL.SW.v1.0.G002187, HL.SW.v1.0.G002223, HL.SW.v1.0.G002234, HL.SW.v1.0.G002382, HL.SW.v1.0.G002414, HL.SW.v1.0.G002500, HL.SW.v1.0.G002533, HL.SW.v1.0.G002535, HL.SW.v1.0.G002585,
HL.SW.v1.0.G002588, HL.SW.v1.0.G002737, HL.SW.v1.0.G002750, HL.SW.v1.0.G002911, HL.SW.v1.0.G003394, HL.SW.v1.0.G003536, HL.SW.v1.0.G003556, HL.SW.v1.0.G003557, HL.SW.v1.0.G003702, HL.SW.v1.0.G003731, HL.SW.v1.0.G004181, HL.SW.v1.0.G004193, HL.SW.v1.0.G004265, HL.SW.v1.0.G004405, HL.SW.v1.0.G004498, HL.SW.v1.0.G004521, HL.SW.v1.0.G004538, HL.SW.v1.0.G004602, HL.SW.v1.0.G004625, HL.SW.v1.0.G004646, HL.SW.v1.0.G004907, HL.SW.v1.0.G004979, HL.SW.v1.0.G005057, HL.SW.v1.0.G005143, HL.SW.v1.0.G005147,
HL.SW.v1.0.G005234, HL.SW.v1.0.G005364, HL.SW.v1.0.G005383, HL.SW.v1.0.G005466, HL.SW.v1.0.G005580, HL.SW.v1.0.G005585, HL.SW.v1.0.G005851, HL.SW.v1.0.G005852, HL.SW.v1.0.G005893, HL.SW.v1.0.G005933, HL.SW.v1.0.G005957, HL.SW.v1.0.G005992, HL.SW.v1.0.G006047, HL.SW.v1.0.G006066, HL.SW.v1.0.G006134, HL.SW.v1.0.G006161, HL.SW.v1.0.G006353, HL.SW.v1.0.G006370, HL.SW.v1.0.G006642, HL.SW.v1.0.G006763, HL.SW.v1.0.G006998, HL.SW.v1.0.G007032, HL.SW.v1.0.G007034, HL.SW.v1.0.G007052, HL.SW.v1.0.G007064,
HL.SW.v1.0.G007090, HL.SW.v1.0.G007268, HL.SW.v1.0.G007281, HL.SW.v1.0.G007415, HL.SW.v1.0.G007420, HL.SW.v1.0.G007500, HL.SW.v1.0.G007691, HL.SW.v1.0.G007716, HL.SW.v1.0.G007789, HL.SW.v1.0.G007938, HL.SW.v1.0.G008123, HL.SW.v1.0.G008218, HL.SW.v1.0.G008270, HL.SW.v1.0.G008365, HL.SW.v1.0.G008367, HL.SW.v1.0.G008431, HL.SW.v1.0.G008505, HL.SW.v1.0.G009048, HL.SW.v1.0.G009137, HL.SW.v1.0.G009296, HL.SW.v1.0.G009311, HL.SW.v1.0.G009392, HL.SW.v1.0.G009475, HL.SW.v1.0.G009496, HL.SW.v1.0.G009520,
HL.SW.v1.0.G009816, HL.SW.v1.0.G009881, HL.SW.v1.0.G010089, HL.SW.v1.0.G010420, HL.SW.v1.0.G010561, HL.SW.v1.0.G010604, HL.SW.v1.0.G010690, HL.SW.v1.0.G010969, HL.SW.v1.0.G011149, HL.SW.v1.0.G011241, HL.SW.v1.0.G011271, HL.SW.v1.0.G011272, HL.SW.v1.0.G011408, HL.SW.v1.0.G011447, HL.SW.v1.0.G011631, HL.SW.v1.0.G011672, HL.SW.v1.0.G012010, HL.SW.v1.0.G012077, HL.SW.v1.0.G012104, HL.SW.v1.0.G012246, HL.SW.v1.0.G012423, HL.SW.v1.0.G012470, HL.SW.v1.0.G012492, HL.SW.v1.0.G012493, HL.SW.v1.0.G012617,
HL.SW.v1.0.G012618, HL.SW.v1.0.G012632, HL.SW.v1.0.G012734, HL.SW.v1.0.G012765, HL.SW.v1.0.G012910, HL.SW.v1.0.G013010, HL.SW.v1.0.G013108, HL.SW.v1.0.G013116, HL.SW.v1.0.G013212, HL.SW.v1.0.G013510, HL.SW.v1.0.G013761, HL.SW.v1.0.G013823, HL.SW.v1.0.G013997, HL.SW.v1.0.G014010, HL.SW.v1.0.G014061, HL.SW.v1.0.G014166, HL.SW.v1.0.G014213, HL.SW.v1.0.G014289, HL.SW.v1.0.G014435, HL.SW.v1.0.G014678, HL.SW.v1.0.G014684, HL.SW.v1.0.G014871, HL.SW.v1.0.G014875, HL.SW.v1.0.G015040, HL.SW.v1.0.G015069,
HL.SW.v1.0.G015169, HL.SW.v1.0.G015192, HL.SW.v1.0.G015211, HL.SW.v1.0.G015232, HL.SW.v1.0.G015244, HL.SW.v1.0.G015251, HL.SW.v1.0.G015485, HL.SW.v1.0.G015545, HL.SW.v1.0.G015563, HL.SW.v1.0.G015625, HL.SW.v1.0.G015811, HL.SW.v1.0.G015985, HL.SW.v1.0.G016173, HL.SW.v1.0.G016196, HL.SW.v1.0.G016302, HL.SW.v1.0.G016432, HL.SW.v1.0.G016553, HL.SW.v1.0.G016555, HL.SW.v1.0.G016616, HL.SW.v1.0.G016626, HL.SW.v1.0.G016667, HL.SW.v1.0.G016730, HL.SW.v1.0.G016749, HL.SW.v1.0.G016901, HL.SW.v1.0.G016904,
HL.SW.v1.0.G017073, HL.SW.v1.0.G017153, HL.SW.v1.0.G017368, HL.SW.v1.0.G017435, HL.SW.v1.0.G017500, HL.SW.v1.0.G017577, HL.SW.v1.0.G017589, HL.SW.v1.0.G017667, HL.SW.v1.0.G017740, HL.SW.v1.0.G017758, HL.SW.v1.0.G017928, HL.SW.v1.0.G018326, HL.SW.v1.0.G018405, HL.SW.v1.0.G018408, HL.SW.v1.0.G018605, HL.SW.v1.0.G018719, HL.SW.v1.0.G018730, HL.SW.v1.0.G018853, HL.SW.v1.0.G019036, HL.SW.v1.0.G019112, HL.SW.v1.0.G019162, HL.SW.v1.0.G019208, HL.SW.v1.0.G019240, HL.SW.v1.0.G019304, HL.SW.v1.0.G019330,
HL.SW.v1.0.G019638, HL.SW.v1.0.G019756, HL.SW.v1.0.G019847, HL.SW.v1.0.G019929, HL.SW.v1.0.G020325, HL.SW.v1.0.G020553, HL.SW.v1.0.G020877, HL.SW.v1.0.G020880, HL.SW.v1.0.G021046, HL.SW.v1.0.G021084, HL.SW.v1.0.G021085, HL.SW.v1.0.G021202, HL.SW.v1.0.G021248, HL.SW.v1.0.G021263, HL.SW.v1.0.G021408, HL.SW.v1.0.G021417, HL.SW.v1.0.G021561, HL.SW.v1.0.G021889, HL.SW.v1.0.G022089, HL.SW.v1.0.G022090, HL.SW.v1.0.G022150, HL.SW.v1.0.G022298, HL.SW.v1.0.G022557, HL.SW.v1.0.G022663, HL.SW.v1.0.G022786,
HL.SW.v1.0.G022948, HL.SW.v1.0.G023002, HL.SW.v1.0.G023003, HL.SW.v1.0.G023036, HL.SW.v1.0.G023137, HL.SW.v1.0.G023215, HL.SW.v1.0.G023358, HL.SW.v1.0.G023485, HL.SW.v1.0.G023581, HL.SW.v1.0.G023602, HL.SW.v1.0.G023641, HL.SW.v1.0.G023695, HL.SW.v1.0.G023996, HL.SW.v1.0.G024123, HL.SW.v1.0.G024172, HL.SW.v1.0.G024493, HL.SW.v1.0.G024769, HL.SW.v1.0.G024831, HL.SW.v1.0.G024939, HL.SW.v1.0.G025339, HL.SW.v1.0.G025343, HL.SW.v1.0.G025377, HL.SW.v1.0.G025510, HL.SW.v1.0.G025539, HL.SW.v1.0.G025635,
HL.SW.v1.0.G025752, HL.SW.v1.0.G025945, HL.SW.v1.0.G025968, HL.SW.v1.0.G025988, HL.SW.v1.0.G026177, HL.SW.v1.0.G026263, HL.SW.v1.0.G026331, HL.SW.v1.0.G026389, HL.SW.v1.0.G026453, HL.SW.v1.0.G026571, HL.SW.v1.0.G026624, HL.SW.v1.0.G026735, HL.SW.v1.0.G026740, HL.SW.v1.0.G026865, HL.SW.v1.0.G026977, HL.SW.v1.0.G026986, HL.SW.v1.0.G026987, HL.SW.v1.0.G027027, HL.SW.v1.0.G027378, HL.SW.v1.0.G027433, HL.SW.v1.0.G027565, HL.SW.v1.0.G027720, HL.SW.v1.0.G027858, HL.SW.v1.0.G027860, HL.SW.v1.0.G027981,
HL.SW.v1.0.G028062, HL.SW.v1.0.G028079, HL.SW.v1.0.G028127, HL.SW.v1.0.G028142, HL.SW.v1.0.G028432, HL.SW.v1.0.G028448, HL.SW.v1.0.G028544, HL.SW.v1.0.G028598, HL.SW.v1.0.G028646, HL.SW.v1.0.G028769, HL.SW.v1.0.G028852, HL.SW.v1.0.G028868, HL.SW.v1.0.G028957, HL.SW.v1.0.G029110, HL.SW.v1.0.G029383, HL.SW.v1.0.G029627, HL.SW.v1.0.G029735, HL.SW.v1.0.G029748, HL.SW.v1.0.G030286, HL.SW.v1.0.G030294, HL.SW.v1.0.G030314, HL.SW.v1.0.G030612, HL.SW.v1.0.G030756, HL.SW.v1.0.G030773, HL.SW.v1.0.G030857,
HL.SW.v1.0.G031219, HL.SW.v1.0.G031248, HL.SW.v1.0.G031577, HL.SW.v1.0.G032111, HL.SW.v1.0.G032124, HL.SW.v1.0.G032151, HL.SW.v1.0.G032229, HL.SW.v1.0.G032502, HL.SW.v1.0.G032527, HL.SW.v1.0.G032617, HL.SW.v1.0.G032724, HL.SW.v1.0.G032993, HL.SW.v1.0.G033006, HL.SW.v1.0.G033152, HL.SW.v1.0.G033180, HL.SW.v1.0.G033286, HL.SW.v1.0.G033377, HL.SW.v1.0.G033379, HL.SW.v1.0.G033983, HL.SW.v1.0.G034102, HL.SW.v1.0.G034105, HL.SW.v1.0.G034148, HL.SW.v1.0.G034179, HL.SW.v1.0.G035167, HL.SW.v1.0.G035384,
HL.SW.v1.0.G035423, HL.SW.v1.0.G035495, HL.SW.v1.0.G035577, HL.SW.v1.0.G035705, HL.SW.v1.0.G035764, HL.SW.v1.0.G035870, HL.SW.v1.0.G036224, HL.SW.v1.0.G036353, HL.SW.v1.0.G036419, HL.SW.v1.0.G036660, HL.SW.v1.0.G036718, HL.SW.v1.0.G036842, HL.SW.v1.0.G036873, HL.SW.v1.0.G037016, HL.SW.v1.0.G037157, HL.SW.v1.0.G037230, HL.SW.v1.0.G037437, HL.SW.v1.0.G037446, HL.SW.v1.0.G037483, HL.SW.v1.0.G037496, HL.SW.v1.0.G037740, HL.SW.v1.0.G037741, HL.SW.v1.0.G037976, HL.SW.v1.0.G037989, HL.SW.v1.0.G037990,
HL.SW.v1.0.G038050, HL.SW.v1.0.G038135, HL.SW.v1.0.G038295, HL.SW.v1.0.G038651, HL.SW.v1.0.G038690, HL.SW.v1.0.G038964, HL.SW.v1.0.G038993, HL.SW.v1.0.G039004, HL.SW.v1.0.G039082, HL.SW.v1.0.G039189, HL.SW.v1.0.G039519, HL.SW.v1.0.G039588, HL.SW.v1.0.G039617, HL.SW.v1.0.G039659, HL.SW.v1.0.G039834, HL.SW.v1.0.G040278, HL.SW.v1.0.G040296, HL.SW.v1.0.G040354, HL.SW.v1.0.G040382, HL.SW.v1.0.G040457, HL.SW.v1.0.G040704, HL.SW.v1.0.G040832, HL.SW.v1.0.G040835, HL.SW.v1.0.G041010, HL.SW.v1.0.G041162,
HL.SW.v1.0.G041236, HL.SW.v1.0.G041398, HL.SW.v1.0.G041438, HL.SW.v1.0.G041482, HL.SW.v1.0.G041557, HL.SW.v1.0.G041701, HL.SW.v1.0.G041864, HL.SW.v1.0.G041930, HL.SW.v1.0.G042056, HL.SW.v1.0.G042227, HL.SW.v1.0.G042241, HL.SW.v1.0.G042242, HL.SW.v1.0.G042412, HL.SW.v1.0.G042621, HL.SW.v1.0.G042845, HL.SW.v1.0.G042980, HL.SW.v1.0.G043010, HL.SW.v1.0.G043011, HL.SW.v1.0.G043012, HL.SW.v1.0.G043164, HL.SW.v1.0.G043214, HL.SW.v1.0.G043266, HL.SW.v1.0.G043336, HL.SW.v1.0.G043413, HL.SW.v1.0.G043544,
HL.SW.v1.0.G043604, HL.SW.v1.0.G043610, HL.SW.v1.0.G043686, HL.SW.v1.0.G043814, HL.SW.v1.0.G043989, HL.SW.v1.0.G044027, HL.SW.v1.0.G044250, HL.SW.v1.0.G044635, HL.SW.v1.0.G044802, HL.SW.v1.0.G045235, HL.SW.v1.0.G045322, HL.SW.v1.0.G045410, HL.SW.v1.0.G045474, HL.SW.v1.0.G045508, HL.SW.v1.0.G045594, HL.SW.v1.0.G045741, HL.SW.v1.0.G045775, HL.SW.v1.0.G046014, HL.SW.v1.0.G046063, HL.SW.v1.0.G046067, HL.SW.v1.0.G046152, HL.SW.v1.0.G046155, HL.SW.v1.0.G046347, HL.SW.v1.0.G046718, HL.SW.v1.0.G046724,
HL.SW.v1.0.G046729
